Organism: Secale cereale
Source: MapMan bin assignment (PLAZA 5.0)

Genes assigned to this bin (1):
- GWHGASIY004549

MapMan bin: Nucleotide metabolism > purines > extracellular ATP > ATP exporter (ANT1)
Identifier: 6.1.6.1
Parent bin: Nucleotide metabolism > purines > extracellular ATP
